Citrate cycle (TCA cycle) - Acidiphilium multivorum
KEGG pathway amv00020
Organism: Acidiphilium multivorum (Prokaryotes > Bacteria > Alphaproteobacteria > Acidiphilium)
Projected from a reference pathway through KEGG orthologs, so not all of it need apply to this organism.
Only part of this genome's gene assignments is listed here.
Class: Metabolism > Carbohydrate metabolism

[Citrate cycle (TCA cycle, Krebs cycle) (module M00009, complete in this genome)]
1. Acetyl-CoA + Oxaloacetate <=> Citrate. Citrate + CoA <=> Acetyl-CoA + H2O + Oxaloacetate (R00351, EC 2.3.3.1, 2.3.3.5). Catalysed by citrate synthase: gltA (ACMV_17770); 2-methylcitrate synthase: prpC (ACMV_12480).
2. Citrate <=> Isocitrate. Citrate <=> cis-Aconitate + H2O (R01325, EC 4.2.1.3). Catalysed by aconitate hydratase A / 2-methylisocitrate dehydratase: acnA (ACMV_02370). Then: Isocitrate <=> cis-Aconitate + H2O (R01900, EC 4.2.1.3). Catalysed by aconitate hydratase A / 2-methylisocitrate dehydratase: acnA. Alternatively: Citrate <=> Isocitrate (R01324, EC 4.2.1.3). Catalysed by aconitate hydratase A / 2-methylisocitrate dehydratase: acnA.
3. Isocitrate => 2-Oxoglutarate. Isocitrate + NADP+ <=> Oxalosuccinate + NADPH + H+ (R01899, EC 1.1.1.42). Catalysed by isocitrate dehydrogenase: icd (ACMV_06390), icd (ACMV_22740). Then: Oxalosuccinate <=> 2-Oxoglutarate + CO2 (R00268, EC 1.1.1.42). Catalysed by isocitrate dehydrogenase: icd. Alternatively: Isocitrate + NADP+ <=> 2-Oxoglutarate + CO2 + NADPH + H+ (R00267, EC 1.1.1.42). Catalysed by isocitrate dehydrogenase: icd.
4. 2-Oxoglutarate + Enzyme N6-(lipoyl)lysine => [Dihydrolipoyllysine-residue succinyltransferase] S-succinyldihydrolipoyllysine. 2-Oxoglutarate + Thiamin diphosphate <=> 3-Carboxy-1-hydroxypropyl-ThPP + CO2 (R00621, EC 1.2.4.2). Catalysed by 2-oxoglutarate dehydrogenase E1 component: sucA (ACMV_16680). Then: 3-Carboxy-1-hydroxypropyl-ThPP + Enzyme N6-(lipoyl)lysine <=> [Dihydrolipoyllysine-residue succinyltransferase] S-succinyldihydrolipoyllysine + Thiamin diphosphate (R03316, EC 1.2.4.2). Catalysed by 2-oxoglutarate dehydrogenase E1 component: sucA. Alternatively: 2-Oxoglutarate + Enzyme N6-(lipoyl)lysine <=> [Dihydrolipoyllysine-residue succinyltransferase] S-succinyldihydrolipoyllysine + CO2 (R01700, EC 1.2.4.2). Catalysed by 2-oxoglutarate dehydrogenase E1 component: sucA.
5. [Dihydrolipoyllysine-residue succinyltransferase] S-succinyldihydrolipoyllysine <=> Succinyl-CoA + Enzyme N6-(dihydrolipoyl)lysine. Succinyl-CoA + Enzyme N6-(dihydrolipoyl)lysine <=> CoA + [Dihydrolipoyllysine-residue succinyltransferase] S-succinyldihydrolipoyllysine (R02570, EC 2.3.1.61). Catalysed by 2-oxoglutarate dehydrogenase E2 component (dihydrolipoamide succinyltransferase): sucB (ACMV_16670).
6. Enzyme N6-(dihydrolipoyl)lysine <=> Enzyme N6-(lipoyl)lysine. Enzyme N6-(dihydrolipoyl)lysine + NAD+ <=> Enzyme N6-(lipoyl)lysine + NADH + H+ (R07618, EC 1.8.1.4). Catalysed by dihydrolipoyl dehydrogenase: lpd (ACMV_16660), lpd (ACMV_31610).
7. Succinyl-CoA <=> Succinate. ATP + Succinate + CoA <=> ADP + Orthophosphate + Succinyl-CoA (R00405, EC 6.2.1.5). Catalysed by succinyl-CoA synthetase alpha subunit: sucD (ACMV_16690); succinyl-CoA synthetase beta subunit: sucC (ACMV_16700).
8. Succinate <=> Fumarate. Quinone + Succinate <=> Hydroquinone + Fumarate (R02164, EC 1.3.5.1). Catalysed by succinate dehydrogenase flavoprotein subunit: sdhA (ACMV_21220); succinate dehydrogenase iron-sulfur subunit: sdhB (ACMV_21230); succinate dehydrogenase cytochrome b subunit: sdhC (ACMV_21200); succinate dehydrogenase membrane anchor subunit: sdhD (ACMV_21210).
9. Fumarate <=> (S)-Malate. (S)-Malate <=> Fumarate + H2O (R01082, EC 4.2.1.2). Catalysed by fumarate hydratase, class I: fumA (ACMV_13840); fumarate hydratase, class II: fumC (ACMV_14880).
10. (S)-Malate <=> Oxaloacetate. (S)-Malate + NAD+ <=> Oxaloacetate + NADH + H+ (R00342, EC 1.1.1.37). Catalysed by malate dehydrogenase: mdh (ACMV_34090).

[Pyruvate oxidation, pyruvate => acetyl-CoA (module M00307, complete in this genome)]
1. Pyruvate + Thiamin diphosphate => 2-(alpha-Hydroxyethyl)thiamine diphosphate. Pyruvate + Thiamin diphosphate <=> 2-(alpha-Hydroxyethyl)thiamine diphosphate + CO2 (R00014, EC 1.2.4.1). Catalysed by pyruvate dehydrogenase E1 component subunit alpha: pdhA (ACMV_31570); pyruvate dehydrogenase E1 component subunit beta: pdhB (ACMV_31580); pyruvate dehydrogenase E1 component: ACMV_22580, ACMV_23090.
2. 2-(alpha-Hydroxyethyl)thiamine diphosphate + Enzyme N6-(lipoyl)lysine <=> [Dihydrolipoyllysine-residue acetyltransferase] S-acetyldihydrolipoyllysine + Thiamin diphosphate (R03270, EC 1.2.4.1). Catalysed by pyruvate dehydrogenase E1 component subunit alpha: pdhA; pyruvate dehydrogenase E1 component subunit beta: pdhB; pyruvate dehydrogenase E1 component: ACMV_22580, ACMV_23090.
3. [Dihydrolipoyllysine-residue acetyltransferase] S-acetyldihydrolipoyllysine <=> Acetyl-CoA + Enzyme N6-(dihydrolipoyl)lysine. Acetyl-CoA + Enzyme N6-(dihydrolipoyl)lysine <=> CoA + [Dihydrolipoyllysine-residue acetyltransferase] S-acetyldihydrolipoyllysine (R02569, EC 2.3.1.12). Catalysed by pyruvate dehydrogenase E2 component (dihydrolipoyllysine-residue acetyltransferase): pdhC (ACMV_31590).
Alternative to steps 1-3: Pyruvate => Acetyl-CoA. Pyruvate + CoA + NAD+ <=> Acetyl-CoA + CO2 + NADH + H+ (R00209, EC 1.2.1.104). Catalysed by pyruvate dehydrogenase E1 component subunit alpha: pdhA; pyruvate dehydrogenase E1 component subunit beta: pdhB; pyruvate dehydrogenase E1 component: ACMV_22580, ACMV_23090; dihydrolipoyl dehydrogenase: lpd; pyruvate dehydrogenase E2 component (dihydrolipoyllysine-residue acetyltransferase): pdhC.
4. Enzyme N6-(dihydrolipoyl)lysine <=> Enzyme N6-(lipoyl)lysine. Reaction R07618 (lpd), as in step 6 of module M00009.

[Further reactions]
Oxaloacetate => Phosphoenolpyruvate. ATP + Oxaloacetate <=> ADP + Phosphoenolpyruvate + CO2 (R00341, EC 4.1.1.49). Catalysed by phosphoenolpyruvate carboxykinase (ATP): pckA (ACMV_21280).
Pyruvate => Oxaloacetate. ATP + Pyruvate + HCO3- <=> ADP + Orthophosphate + Oxaloacetate (R00344, EC 6.4.1.1). Catalysed by pyruvate carboxylase: pyc (ACMV_29950).

[Modules complete in this genome]
Citrate cycle, first carbon oxidation, oxaloacetate => 2-oxoglutarate (M00010)
Citrate cycle, second carbon oxidation, 2-oxoglutarate => oxaloacetate (M00011)
Gluconeogenesis, oxaloacetate => fructose-6P (M00003)
Citrate cycle (TCA cycle, Krebs cycle) (M00009)
Pyruvate oxidation, pyruvate => acetyl-CoA (M00307)
Methylcitrate cycle (M00982)
